Coenzyme A biosynthesis in Tenacibaculum gallaicum

Class: Cofactor biosynthesis. Proteins placed by automatic annotation (unreviewed entries).

Sub-pathway: CoA from (R)-pantothenate
Step 1 of 5: pantothenate kinase (EC 2.7.1.33). Genes: coaX (C7448_10273, A0A3E0I7F6)
  (R)-pantothenate + ATP = (R)-4'-phosphopantothenate + ADP + H(+) [RHEA:16373]
Step 3 of 5: phosphopantothenoylcysteine decarboxylase (EC 4.1.1.36); phosphopantothenate--cysteine ligase (CTP) (EC 6.3.2.5). Genes: coaBC (C7448_104168, A0A3E0HWD3)
  N-[(R)-4-phosphopantothenoyl]-L-cysteine + H(+) = (R)-4'-phosphopantetheine + CO2 [RHEA:16793]
  (R)-4'-phosphopantothenate + L-cysteine + CTP = N-[(R)-4-phosphopantothenoyl]-L-cysteine + CMP + diphosphate + H(+) [RHEA:19397]
Step 4 of 5: pantetheine-phosphate adenylyltransferase (EC 2.7.7.3). Genes: coaD (C7448_105203, A0A3E0HRM4)
  (R)-4'-phosphopantetheine + ATP + H(+) = 3'-dephospho-CoA + diphosphate [RHEA:19801]
Step 5 of 5: dephospho-CoA kinase (EC 2.7.1.24). Genes: coaE (C7448_102471, A0A3E0I844)
  3'-dephospho-CoA + ATP = ADP + CoA + H(+) [RHEA:18245]
